One subsystem of AGORA2 Enterococcus faecalis ERR2230084, a genome-scale metabolic model of Enterococcus faecalis ERR2230084, version 2.01: 12 reactions and 5 genes.

- Glyceraldehyde 3-phosphate + H+ + Pyruvate -> CO2 + 1-deoxy-D-xylulose 5-phosphate in the cytosol. 1-deoxy-D-xylulose 5-phosphate synthase (EC 4.1.3.37), no gene assigned.
- 1-deoxy-D-xylulose 5-phosphate + H+ + NADPH -> 2-C-methyl-D-erythritol 4-phosphate + NADP+ in the cytosol. 1-deoxy-D-xylulose reductoisomerase (EC 1.1.1.267), no gene assigned.
- 2-C-methyl-D-erythritol 4-phosphate + CTP + H+ -> 4-(cytidine 5-diphospho)-2-C-methyl-D-erythritol + Diphosphate in the cytosol. 2-C-methyl-D-erythritol 4-phosphate cytidylyltransferase (EC 2.7.7.60), no gene assigned.
- 4-(cytidine 5-diphospho)-2-C-methyl-D-erythritol + ATP -> 2-phospho-4-(cytidine 5-diphospho)-2-C-methyl-D-erythritol + ADP + H+ in the cytosol. 4-(cytidine 5-diphospho)-2-C-methyl-D-erythritol kinase (EC 2.7.1.148), encoded by ERR2230084.contigs.RAST.CDS.952.
- 2-phospho-4-(cytidine 5-diphospho)-2-C-methyl-D-erythritol -> 2-C-methyl-D-erythritol 2,4-cyclodiphosphate + CMP in the cytosol. 2-C-methyl-D-erythritol 2,4-cyclodiphosphate synthase (EC 4.6.1.12), encoded by ERR2230084.contigs.RAST.CDS.943.
- 2-C-methyl-D-erythritol 2,4-cyclodiphosphate + NADH -> 1-hydroxy-2-methyl-2-(E)-butenyl 4-diphosphate + H2O + NAD+ in the cytosol. 2C-methyl-D-erythritol 2,4 cyclodiphosphate dehydratase (EC 1.17.7.1), no gene assigned.
- 1-hydroxy-2-methyl-2-(E)-butenyl 4-diphosphate + H+ + NADH -> Dimethylallyl diphosphate + H2O + NAD+ in the cytosol. 1-hydroxy-2-methyl-2-(E)-butenyl 4-diphosphate reductase (dmpp) (EC 1.17.1.2), no gene assigned.
- 2-trans,6-trans,10-trans-geranylgeranyl diphosphate(3-) + Isopentenyl diphosphate -> all-trans-Pentaprenyl diphosphate + Diphosphate in the cytosol. geranylgeranyltranstransferase (EC 2.5.1.81), encoded by (ERR2230084.contigs.RAST.CDS.15 or ERR2230084.contigs.RAST.CDS.643) or ERR2230084.contigs.RAST.CDS.16.
- Isopentenyl diphosphate + all-trans-Pentaprenyl diphosphate -> all-trans-Hexaprenyl diphosphate + Diphosphate in the cytosol. trans-pentaprenyltranstransferase (EC 2.5.1.90), encoded by (ERR2230084.contigs.RAST.CDS.15 or ERR2230084.contigs.RAST.CDS.643) or ERR2230084.contigs.RAST.CDS.16.
- all-trans-Hexaprenyl diphosphate + Isopentenyl diphosphate -> all-trans-Heptaprenyl diphosphate + Diphosphate in the cytosol. trans-hexaprenyltranstransferase (EC 2.5.1.30), encoded by ERR2230084.contigs.RAST.CDS.16 and (ERR2230084.contigs.RAST.CDS.15 or ERR2230084.contigs.RAST.CDS.643).
- all-trans-Heptaprenyl diphosphate + Isopentenyl diphosphate -> all-trans-Octaprenyl diphosphate + Diphosphate in the cytosol. all-trans-Heptaprenyltransferase (EC 2.5.1.90), no gene assigned.
- Farnesyl diphosphate + 4 Isopentenyl diphosphate -> all-trans-Heptaprenyl diphosphate + 4 Diphosphate in the cytosol. prenyl transferase (EC 2.5.1.30), no gene assigned.

Subsystem: Terpenoid backbone biosynthesis